Pathway: Peroxisome - Mus pahari (shrew mouse)
KEGG pathway mpah04146
Organism: Mus pahari (shrew mouse) (Eukaryotes > Animals > Mammals > Rodents)
Derived from the reference map by orthology, which does not show that the pathway is active here.
Class: Cellular Processes > Transport and catabolism

Peroxisomes are essential organelles that play a key role in redox signalling and lipid homeostasis. They contribute to many crucial metabolic processes such as fatty acid oxidation, biosynthesis of ether lipids and free radical detoxification. The biogenesis of peroxisomes starts with the early peroxins PEX3, PEX16 and PEX19 and proceeds via several steps. The import of membrane proteins into peroxisomes needs PEX19 for recognition, targeting and insertion via docking at PEX3. Matrix proteins in the cytosol are recognized by peroxisomal targeting signals (PTS) and transported to the docking complex at the peroxisomal membrane. Peroxisomes' deficiencies lead to severe and often fatal inherited peroxisomal disorders (PD). PDs are usually classified in two groups. The first group is disorders of peroxisome biogenesis which include Zellweger syndrome, and the second group is single peroxisomal enzyme deficiencies.

Interactions and regulation (reference wiring, genes placed by orthology):
- Pex1 is linked to Pex6 (relation type not given).
- Pex6 is linked to Pex26 (relation type not given).
- Pex7 is linked to Pex5l/Pex5 (relation type not given).
- Pex5l/Pex5 is linked to Pex14 (relation type not given).
- Pex13 is linked to Pex14 (relation type not given).

Genes:
- Pex16 (110318774): peroxisomal biogenesis factor 16 [K13335]
- Pex3 (110338014): peroxisomal biogenesis factor 3 isoform X1 [K13336]
- Pex19 (110321420): peroxisomal biogenesis factor 19 isoform X1 [K13337]
- Abcd3 (110319793): ATP-binding cassette sub-family [K05677; EC 7.6.2.4]
- Pex1 (110316148): peroxisome biogenesis factor 1 isoform X1 [K13338; EC 3.6.4.-]
- Pex6 (110335548): peroxisome biogenesis factor 6 isoform X1 [K13339; EC 3.6.4.-]
- Pex26 (110317137): peroxisome assembly protein 26 isoform X1 [K13340]
- Pex7 (110338162): peroxisomal biogenesis factor 7 isoform X1 [K13341]
- Pex5l (110321072): PEX5-related protein isoform X1 [K13342]
- Pex5 (110317165): peroxisomal biogenesis factor 5 isoform X1 [K13342]
- Pex14 (110323164): peroxisomal membrane protein PEX14 [K13343]
- Pex13 (110330504): peroxisome biogenesis factor 13 [K13344]
- Pex12 (110331981): peroxisome assembly protein 12 [K13345]
- Pex10 (110323884): peroxisome biogenesis factor 10 [K13346; EC 2.3.2.27]
- Pex2 (110320436): peroxisome biogenesis factor 2 [K06664; EC 2.3.2.27, 2.3.2.36]
- Pxmp2 (110313092): peroxisomal membrane protein 2 [K13347]
- Mpv17 (110324813): protein Mpv17 isoform X1 [K13348]
- Mpv17l2 (110336340): mpv17-like protein 2 [K13348]
- Mpv17l (110330118): mpv17-like protein [K13349]
- Pxmp4 (110319106): peroxisomal membrane protein 4 isoform X1 [K13350]
- Pex11a (110333609): peroxisomal membrane protein 11A isoform X1 [K13351]
- Pex11b (110320531): peroxisomal membrane protein 11B isoform X1 [K13352]
- Pex11g (110336923): peroxisomal membrane protein 11C [K13353]
- Slc25a17 (110334777): peroxisomal membrane protein PMP34 isoform X1 [K13354]
- Hacl1 (110325771): 2-hydroxyacyl-CoA lyase 1 isoform X1 [K12261; EC 4.1.2.63]
- Amacr (110329090): alpha-methylacyl-CoA racemase [K01796; EC 5.1.99.4]
- Phyh (110333915): phytanoyl-CoA dioxygenase, peroxisomal isoform X1 [K00477; EC 1.14.11.18]
- Acox1 (110331272): peroxisomal acyl-coenzyme [K00232; EC 1.3.3.6]
- Acox3 (110330653): peroxisomal acyl-coenzyme [K00232; EC 1.3.3.6]
- Acox2 (110325739): peroxisomal acyl-coenzyme [K10214; EC 1.17.99.3]
- Hsd17b4 (110332881): peroxisomal multifunctional enzyme type 2 [K12405; EC 1.1.1.-, 4.2.1.107, 4.2.1.119]
- Scp2 (110323135): LOW QUALITY PROTEIN: non-specific lipid-transfer protein [K08764; EC 2.3.1.176]
- Baat (110323775): bile acid-CoA:amino acid N-acyltransferase [K00659; EC 2.3.1.65, 3.1.2.27, 3.1.2.2]
- 110323900: bile acid-CoA:amino acid N-acyltransferase [K00659; EC 2.3.1.65, 3.1.2.27, 3.1.2.2]
- Ehhadh (110330110): peroxisomal bifunctional enzyme [K07514; EC 4.2.1.17, 1.1.1.35, 5.3.3.8]
- 110328451: 3-ketoacyl-CoA thiolase [K07513; EC 2.3.1.16]
- Acaa1 (110327492): 3-ketoacyl-CoA thiolase, peroxisomal isoform X1 [K07513; EC 2.3.1.16]
- Decr2 (110338200): peroxisomal 2,4-dienoyl-CoA reductase [K13237; EC 1.3.1.124]
- Ech1 (110330088): delta(3,5)-Delta(2,4)-dienoyl-CoA isomerase, mitochondrial [K12663; EC 5.3.3.21]
- Abcd1 (110313461): ATP-binding cassette sub-family [K05675; EC 7.6.2.4]
- Abcd2 (110334803): ATP-binding cassette sub-family [K05676; EC 7.6.2.4]
- Abcd4 (110324703): ATP-binding cassette sub-family [K05678; EC 7.6.2.8]
- Slc27a2 (110318720): very long-chain acyl-CoA synthetase isoform X1 [K08746; EC 6.2.1.-, 6.2.1.3]
- Acsl4 (110313469): long-chain-fatty-acid--CoA ligase 4 isoform X1 [K01897; EC 6.2.1.3]
- Acsl3 (110321273): long-chain-fatty-acid--CoA ligase 3 [K01897; EC 6.2.1.3]
- Acsl6 (110332134): long-chain-fatty-acid--CoA ligase 6 isoform X1 [K01897; EC 6.2.1.3]
- Acsl5 (110317632): long-chain-fatty-acid--CoA ligase 5 isoform X1 [K01897; EC 6.2.1.3]
- Acsl1 (110336203): long-chain-fatty-acid--CoA ligase 1 [K01897; EC 6.2.1.3]
- Pecr (110322273): peroxisomal trans-2-enoyl-CoA reductase isoform X1 [K07753; EC 1.3.1.38]
- Eci2 (110333815): enoyl-CoA delta isomerase 2 [K13239; EC 5.3.3.8]
- 110333969: enoyl-CoA delta isomerase 3 [K13239; EC 5.3.3.8]
- Nudt7 (110337616): peroxisomal coenzyme A diphosphatase NUDT7 isoform X1 [K17879; EC 3.6.1.77]
- Nudt12 (110335826): peroxisomal NADH pyrophosphatase NUDT12 isoform X1 [K03426; EC 3.6.1.22]
- Nudt13 (110325823): nucleoside diphosphate-linked moiety X motif 13 isoform X1 [K03426; EC 3.6.1.22]
- Nudt19 (110331376): nucleoside diphosphate-linked moiety X motif 19 [K13355; EC 3.6.1.77]
- Acot8 (110318159): acyl-coenzyme [K11992; EC 3.1.2.27]
- Crat (110318136): carnitine O-acetyltransferase isoform X1 [K00624; EC 2.3.1.7]
- Crot (110316407): peroxisomal carnitine O-octanoyltransferase [K05940; EC 2.3.1.137]
- Mlycd (110337530): malonyl-CoA decarboxylase, mitochondrial [K01578; EC 4.1.1.9]
- Gnpat (110337185): dihydroxyacetone phosphate acyltransferase [K00649; EC 2.3.1.42]
- Agps (110317757): alkyldihydroxyacetonephosphate synthase, peroxisomal [K00803; EC 2.5.1.26]
- Far2 (110316026): fatty acyl-CoA reductase 2 isoform X1 [K13356; EC 1.2.1.84]
- Far1 (110318487): fatty acyl-CoA reductase 1 isoform X1 [K13356; EC 1.2.1.84]
- Mvk (110312975): mevalonate kinase isoform X1 [K00869; EC 2.7.1.36]
- Pmvk (110320410): phosphomevalonate kinase isoform X1 [K13273; EC 2.7.4.2]
- Agxt (110322334): serine--pyruvate aminotransferase [K00830; EC 2.6.1.44, 2.6.1.45, 2.6.1.51]
- Dao (110312952): D-amino-acid oxidase isoform X1 [K00273; EC 1.4.3.3]
- Ddo (110326814): D-aspartate oxidase isoform X1 [K00272; EC 1.4.3.1]
- Idh1 (110322685): isocitrate dehydrogenase [NADP] cytoplasmic [K00031; EC 1.1.1.42]
- Idh2 (110316662): isocitrate dehydrogenase [NADP], mitochondrial [K00031; EC 1.1.1.42]
- Paox (110325417): peroxisomal N(1)-acetyl-spermine/spermidine oxidase isoform X1 [K00308; EC 1.5.3.13]
- Pipox (110332417): peroxisomal sarcosine oxidase [K00306; EC 1.5.3.1, 1.5.3.7]
- Hmgcl (110323291): hydroxymethylglutaryl-CoA lyase, mitochondrial isoform X1 [K01640; EC 4.1.3.4]
- Hmgcll1 (110327857): 3-hydroxymethyl-3-methylglutaryl-CoA lyase, cytoplasmic [K01640; EC 4.1.3.4]
- Hao2 (110320614): hydroxyacid oxidase 2 [K11517; EC 1.1.3.15]
- Hao1 (110318399): hydroxyacid oxidase 1 [K11517; EC 1.1.3.15]
- Cat (110319293): catalase [K03781; EC 1.11.1.6]
- Prdx5 (110319388): peroxiredoxin-5, mitochondrial [K11187; EC 1.11.1.24]
- Sod1 (110329810): superoxide dismutase [Cu-Zn] [K04565; EC 1.15.1.1]
- Sod2 (110338019): superoxide dismutase [Mn], mitochondrial isoform X1 [K04564; EC 1.15.1.1]
- Nos2 (110331408): nitric oxide synthase, inducible [K13241; EC 1.14.13.39]
- Prdx1 (110322921): peroxiredoxin-1 [K13279; EC 1.11.1.24]
- Ephx2 (110325104): bifunctional epoxide hydrolase 2 [K08726; EC 3.3.2.10, 3.1.3.76]
- Gstk1 (110317036): glutathione S-transferase kappa 1 isoform X1 [K13299; EC 2.5.1.18]
- Xdh (110335495): xanthine dehydrogenase/oxidase [K00106; EC 1.17.1.4, 1.17.3.2]
- 110325487: dehydrogenase/reductase SDR family member 4 isoform X1 [K11147; EC 1.1.-.-]

Related pathways:
- Fatty acid degradation; Primary bile acid biosynthesis; Purine metabolism; Glycerophospholipid metabolism; Ether lipid metabolism; Retinol metabolism; Terpenoid backbone biosynthesis; PPAR signaling pathway
